MapMan bin: External stimuli response > pathogen > defense mechanisms > systemic acquired resistance (SAR)
Species: Aegilops tauschii
Database: MapMan bin assignment (PLAZA 5.0)
Identifier: 26.9.3.1
Parent bin: External stimuli response > pathogen > defense mechanisms
Child terms with annotated genes: External stimuli response > pathogen > defense mechanisms > systemic acquired resistance (SAR) > regulatory protein (NPR1) (2); External stimuli response > pathogen > defense mechanisms > systemic acquired resistance (SAR) > NPR1-interactive transcription factor (TGA) (4); External stimuli response > pathogen > defense mechanisms > systemic acquired resistance (SAR) > regulatory protein (SNI1) (1); External stimuli response > pathogen > defense mechanisms > systemic acquired resistance (SAR) > regulatory protein (CBP60/SARD) (12); External stimuli response > pathogen > defense mechanisms > systemic acquired resistance (SAR) > pipecolic acid metabolism (7)

External stimuli response > pathogen > defense mechanisms > systemic acquired resistance (SAR) > regulatory protein (NPR1) (2):
- AET3Gv20232400
- AET3Gv20232700

External stimuli response > pathogen > defense mechanisms > systemic acquired resistance (SAR) > NPR1-interactive transcription factor (TGA) (4):
AET2Gv20195300, AET3Gv20431600, AET3Gv20757200, AET4Gv20469800

External stimuli response > pathogen > defense mechanisms > systemic acquired resistance (SAR) > regulatory protein (SNI1) (1):
AET6Gv20563000

External stimuli response > pathogen > defense mechanisms > systemic acquired resistance (SAR) > regulatory protein (CBP60/SARD) (12):
- AET3Gv20082300
- AET5Gv20245200
- AET6Gv20239300
- AET5Gv21119600
- AET4Gv20490700
- AET2Gv20708900
- AET6Gv20389200
- AET5Gv20953500
- AET6Gv20741000
- AET5Gv20953100
- AET5Gv20250900
- AET5Gv20244400

External stimuli response > pathogen > defense mechanisms > systemic acquired resistance (SAR) > pipecolic acid metabolism (7):
AET1Gv20487800, AET1Gv20729900, AET4Gv20720700, AET5Gv20644800, AET5Gv20645100, AET5Gv20645300, AET5Gv20645500
